Organism: Calamus simplicifolius
Source: MapMan bin assignment (PLAZA 5.0)

Genes assigned to this bin (1):
- CALSI_Maker00045356

MapMan bin: Amino acid metabolism > biosynthesis > glutamate family > histidine > imidazoleglycerol-phosphate synthase
Identifier: 4.1.1.2.5
Parent bin: Amino acid metabolism > biosynthesis > glutamate family > histidine
